Organism: Triticum turgidum
Source: MapMan bin assignment (PLAZA 5.0)

Genes assigned to this bin (4):
TRITD1Av1G156960, TRITD1Bv1G143600, TRITD2Av1G037830, TRITD2Bv1G051040

MapMan bin: Cell wall organisation > cellulose > cellulose synthase complex (CSC) > CSC assembly > regulatory protein (STELLO)
Identifier: 21.1.1.2.1
Parent bin: Cell wall organisation > cellulose > cellulose synthase complex (CSC) > CSC assembly
